Alanine, aspartate and glutamate metabolism - Polynucleobacter arcticus
KEGG pathway pard00250
Organism: Polynucleobacter arcticus (Prokaryotes > Bacteria > Betaproteobacteria > Polynucleobacter)
The steps and any description are KEGG's general ones. This genome's genes are matched to them by orthology.
Class: Metabolism > Amino acid metabolism

Reactions:
- Succinate semialdehyde => Succinate. Succinate semialdehyde + NAD+ + H2O <=> Succinate + NADH + H+ (R00713, EC 1.2.1.16). Catalysed by succinate-semialdehyde dehydrogenase / glutarate-semialdehyde dehydrogenase: DN92_01335.
- Succinate semialdehyde => Succinate. Succinate semialdehyde + NADP+ + H2O <=> Succinate + NADPH + H+ (R00714, EC 1.2.1.16, 1.2.1.79). Catalysed by succinate-semialdehyde dehydrogenase / glutarate-semialdehyde dehydrogenase: DN92_01335.
- L-Glutamate <=> Ammonia + 2-Oxoglutarate. L-Glutamate + NADP+ + H2O <=> 2-Oxoglutarate + Ammonia + NADPH + H+ (R00248, EC 1.4.1.13). Catalysed by glutamate synthase (NADPH) large chain: DN92_00475; glutamate synthase (NADPH) small chain: gltD (DN92_00480).
- L-Glutamine + 2-Oxoglutarate => L-Glutamate. 2 L-Glutamate + NADP+ <=> L-Glutamine + 2-Oxoglutarate + NADPH + H+ (R00114, EC 1.4.1.13). Catalysed by glutamate synthase (NADPH) large chain: DN92_00475; glutamate synthase (NADPH) small chain: gltD.
- L-Glutamine => Ammonia + L-Glutamate. L-Glutamine + H2O <=> L-Glutamate + Ammonia (R00256, EC 6.3.5.5). Catalysed by carbamoyl-phosphate synthase large subunit: carB (DN92_04740); carbamoyl-phosphate synthase small subunit: DN92_04735.
- L-Glutamine => Carbamoyl phosphate. 2 ATP + L-Glutamine + HCO3- + H2O <=> 2 ADP + Orthophosphate + L-Glutamate + Carbamoyl phosphate (R00575, EC 6.3.5.5). Catalysed by carbamoyl-phosphate synthase large subunit: carB; carbamoyl-phosphate synthase small subunit: DN92_04735.
- L-Glutamine => D-Glucosamine 6-phosphate. L-Glutamine + D-Fructose 6-phosphate <=> L-Glutamate + D-Glucosamine 6-phosphate (R00768, EC 2.6.1.16). Catalysed by glutamine---fructose-6-phosphate transaminase (isomerizing): glmS (DN92_10160).
- L-Glutamine => 5-Phosphoribosylamine. 5-Phosphoribosylamine + Diphosphate + L-Glutamate <=> L-Glutamine + 5-Phospho-alpha-D-ribose 1-diphosphate + H2O (R01072, EC 2.4.2.14). Catalysed by amidophosphoribosyltransferase: DN92_05350.
- L-Alanine <=> Pyruvate. L-Alanine + 2-Oxoglutarate <=> Pyruvate + L-Glutamate (R00258, EC 2.6.1.2). Catalysed by alanine-synthesizing transaminase: DN92_07820.
- Pyruvate => L-Alanine. L-Alanine + NAD+ + H2O <=> Pyruvate + Ammonia + NADH + H+ (R00396, EC 1.4.1.1). Catalysed by alanine dehydrogenase: ald (DN92_02455).
- L-Alanine => Pyruvate. L-Alanine + Glyoxylate <=> Pyruvate + Glycine (R00369, EC 2.6.1.44). Catalysed by alanine-glyoxylate transaminase / serine-glyoxylate transaminase / serine-pyruvate transaminase: DN92_02775.
- L-Aspartate => Oxaloacetate. L-Aspartate + H2O + Oxygen <=> Oxaloacetate + Ammonia + Hydrogen peroxide (R00357, EC 1.4.3.16). Catalysed by L-aspartate oxidase: DN92_04215.
- L-Asparagine => L-Aspartate. L-Asparagine + H2O <=> L-Aspartate + Ammonia (R00485, EC 3.5.1.1). Catalysed by L-asparaginase: DN92_07900.
- L-Aspartate => N6-(1,2-Dicarboxyethyl)-AMP. GTP + IMP + L-Aspartate <=> GDP + Orthophosphate + N6-(1,2-Dicarboxyethyl)-AMP (R01135, EC 6.3.4.4). Catalysed by adenylosuccinate synthase: DN92_06340.
- N6-(1,2-Dicarboxyethyl)-AMP => Fumarate. N6-(1,2-Dicarboxyethyl)-AMP <=> Fumarate + AMP (R01083, EC 4.3.2.2). Catalysed by adenylosuccinate lyase: DN92_09240.
- L-Aspartate => N-Carbamoyl-L-aspartate. Carbamoyl phosphate + L-Aspartate <=> Orthophosphate + N-Carbamoyl-L-aspartate (R01397, EC 2.1.3.2). Catalysed by aspartate carbamoyltransferase catalytic subunit: pyrB (DN92_01255).
- L-Aspartate => N-(L-Arginino)succinate. ATP + L-Citrulline + L-Aspartate <=> AMP + Diphosphate + N-(L-Arginino)succinate (R01954, EC 6.3.4.5). Catalysed by argininosuccinate synthase: DN92_09040.
- N-(L-Arginino)succinate => Fumarate. N-(L-Arginino)succinate <=> Fumarate + L-Arginine (R01086, EC 4.3.2.1). Catalysed by argininosuccinate lyase: argH (DN92_02505).
